# Streptomycin biosynthesis - Corynebacterium halotolerans
KEGG pathway chn00521
Organism: Corynebacterium halotolerans (Prokaryotes > Bacteria > Actinomycetota > Corynebacterium)
Genes are placed on KEGG's reference pathway by orthology. The organism may not use every step.
Class: Metabolism > Biosynthesis of other secondary metabolites

dTDP-L-Rha biosynthesis, Glc-1P => dTDP-L-Rha (module M00793, complete in this genome)
1) D-Glucose 1-phosphate => dTDP-glucose. dTTP + D-Glucose 1-phosphate <=> Diphosphate + dTDP-glucose (R02328, EC 2.7.7.24). Catalysed by glucose-1-phosphate thymidylyltransferase: A605_02180.
2) dTDP-glucose => dTDP-4-oxo-6-deoxy-D-glucose. dTDP-glucose <=> dTDP-4-oxo-6-deoxy-D-glucose + H2O (R06513, EC 4.2.1.46). Catalysed by dTDP-glucose 4,6-dehydratase: A605_02160.
3) dTDP-4-oxo-6-deoxy-D-glucose <=> dTDP-4-dehydro-beta-L-rhamnose (R06514, EC 5.1.3.13). Catalysed by dTDP-4-dehydrorhamnose 3,5-epimerase: A605_02175.
4) dTDP-4-dehydro-beta-L-rhamnose => dTDP-L-rhamnose. dTDP-L-rhamnose + NADP+ <=> dTDP-4-dehydro-beta-L-rhamnose + NADPH + H+ (R02777, EC 1.1.1.133). Catalysed by dTDP-4-dehydrorhamnose reductase: A605_03650.

Further reactions
- D-Glucose 1-phosphate <=> D-Glucose 6-phosphate (R08639, EC 5.4.2.2). Catalysed by phosphoglucomutase: A605_11705.
- D-Glucose 6-phosphate <=> 1D-myo-Inositol 3-phosphate (R07324, EC 5.5.1.4). Catalysed by myo-inositol-1-phosphate synthase: A605_13495.
- 1D-myo-Inositol 3-phosphate => myo-Inositol. 1D-myo-Inositol 3-phosphate + H2O <=> myo-Inositol + Orthophosphate (R01187, EC 3.1.3.25). Catalysed by myo-inositol-1(or 4)-monophosphatase: A605_08235, A605_09165.
- D-Glucose => D-Glucose 6-phosphate. ATP + D-Glucose <=> ADP + D-Glucose 6-phosphate (R00299, EC 2.7.1.2). Catalysed by glucokinase: A605_09585.

Modules complete in this genome
- dTDP-L-Rha biosynthesis, Glc-1P => dTDP-L-Rha (M00793)
